Glycine biosynthesis in Methanofollis fontis

Class: Amino-acid biosynthesis. Proteins placed by automatic annotation (unreviewed entries).

Sub-pathway: glycine from L-serine
Step 1 of 1: glycine hydroxymethyltransferase (EC 2.1.2.1). Genes: glyA (CUJ86_10360, A0A483CWY0)
  (6R)-5,10-methylene-5,6,7,8-tetrahydrofolate + glycine + H2O = (6S)-5,6,7,8-tetrahydrofolate + L-serine [RHEA:15481]
